# Coagulation factor XIIa (Coagulation factor XII, F12, UniProt Q5M879)

Organism: Rattus norvegicus
Cofactors: Cortexolone
EC: 3.4.21.38

## Reactions catalysed
Coagulation factor XI => Coagulation factor XIa

## Function
Factor XII is a serum glycoprotein that participates in the initiation of blood coagulation, fibrinolysis, and the generation of bradykinin and angiotensin. Prekallikrein is cleaved by factor XII to form kallikrein, which then cleaves factor XII first to alpha-factor XIIa and then trypsin cleaves it to beta-factor XIIa. Alpha-factor XIIa activates factor XI to factor XIa (By similarity).